Tetrahydrofolate biosynthesis in Ureibacillus antri

Class: Cofactor biosynthesis. Proteins placed by automatic annotation (unreviewed entries).

Sub-pathway: 2-amino-4-hydroxy-6-hydroxymethyl-7,8-dihydropteridine diphosphate from 7,8-dihydroneopterin triphosphate
Step 3 of 4: dihydroneopterin aldolase (EC 4.1.2.25). Genes: folB (EK386_15670, A0A432L8I3)
  7,8-dihydroneopterin = 6-hydroxymethyl-7,8-dihydropterin + glycolaldehyde [RHEA:10540]
Step 4 of 4: 2-amino-4-hydroxy-6-hydroxymethyldihydropteridine diphosphokinase (EC 2.7.6.3). Genes: folK (EK386_15665, A0A3S0P2K3)
  6-hydroxymethyl-7,8-dihydropterin + ATP = (7,8-dihydropterin-6-yl)methyl diphosphate + AMP + H(+) [RHEA:11412]

Sub-pathway: 7,8-dihydrofolate from 2-amino-4-hydroxy-6-hydroxymethyl-7,8-dihydropteridine diphosphate and 4-aminobenzoate
Step 1 of 2: dihydropteroate synthase (EC 2.5.1.15). Genes: folP (EK386_15675, A0A3S0R4W4)
  (7,8-dihydropterin-6-yl)methyl diphosphate + 4-aminobenzoate = 7,8-dihydropteroate + diphosphate [RHEA:19949]

Sub-pathway: 5,6,7,8-tetrahydrofolate from 7,8-dihydrofolate
Step 1 of 1: dihydrofolate reductase (EC 1.5.1.3). Genes: EK386_04645 (A0A432LEQ3)
  (6S)-5,6,7,8-tetrahydrofolate + NADP(+) = 7,8-dihydrofolate + NADPH + H(+) [RHEA:15009]
